Organism: Caenorhabditis briggsae. Proteins placed by automatic annotation (unreviewed entries).

Sub-pathway: acetoacetate from (S)-3-hydroxy-3-methylglutaryl-CoA
Step 1 of 1: hydroxymethylglutaryl-CoA lyase (EC 4.1.3.4). Genes: CBG22170 (A8Y1Q2)
  (3S)-3-hydroxy-3-methylglutaryl-CoA = acetoacetate + acetyl-CoA [RHEA:24404]

Pathway: (S)-3-hydroxy-3-methylglutaryl-CoA degradation (metabolic intermediate metabolism) in Caenorhabditis briggsae.
